Pinene, camphor and geraniol degradation - Vreelandella aquamarina Althf1
KEGG pathway haxi00907
Organism: Vreelandella aquamarina Althf1 (Prokaryotes > Bacteria > other Gammaproteobacteria > Vreelandella)
Genes are placed on KEGG's reference pathway by orthology. The organism may not use every step.
Class: Metabolism > Metabolism of terpenoids and polyketides

[Reactions]
  3-Hydroxy-3-(4-methylpent-3-en-1-yl)glutaryl-CoA => 7-Methyl-3-oxo-6-octenoyl-CoA. 3-Hydroxy-3-(4-methylpent-3-en-1-yl)glutaryl-CoA <=> 7-Methyl-3-oxo-6-octenoyl-CoA + Acetate (R08090, EC 4.1.3.4). Catalysed by hydroxymethylglutaryl-CoA lyase: HAALTHF_33990n, HAALTHF_34000n.
  7-Methyl-3-oxo-6-octenoyl-CoA => 5-Methylhex-4-enoyl-CoA. 7-Methyl-3-oxo-6-octenoyl-CoA + CoA <=> 5-Methylhex-4-enoyl-CoA + Acetyl-CoA (R08091, EC 2.3.1.16). Catalysed by acetyl-CoA acyltransferase: HAALTHF_43960n, HAALTHF_13520n.
  (2E)-5-Methylhexa-2,4-dienoyl-CoA => 3-Hydroxy-5-methylhex-4-enoyl-CoA. (2E)-5-Methylhexa-2,4-dienoyl-CoA + H2O <=> 3-Hydroxy-5-methylhex-4-enoyl-CoA (R08093, EC 4.2.1.17). Catalysed by enoyl-CoA hydratase: HAALTHF_13360n; 3-hydroxyacyl-CoA dehydrogenase / enoyl-CoA hydratase / 3-hydroxybutyryl-CoA epimerase: HAALTHF_43990n.
  3-Hydroxy-5-methylhex-4-enoyl-CoA => 5-Methyl-3-oxo-4-hexenoyl-CoA. 3-Hydroxy-5-methylhex-4-enoyl-CoA + NAD+ <=> 5-Methyl-3-oxo-4-hexenoyl-CoA + NADH + H+ (R08094, EC 1.1.1.35). Catalysed by 3-hydroxyacyl-CoA dehydrogenase / enoyl-CoA hydratase / 3-hydroxybutyryl-CoA epimerase: HAALTHF_43990n.
  5-Methyl-3-oxo-4-hexenoyl-CoA => 3-Methylcrotonyl-CoA. 5-Methyl-3-oxo-4-hexenoyl-CoA + CoA <=> 3-Methylcrotonyl-CoA + Acetyl-CoA (R08095, EC 2.3.1.16). Catalysed by acetyl-CoA acyltransferase: HAALTHF_43960n, HAALTHF_13520n.
  cis-2-Methyl-5-isopropylhexa-2,5-dienoyl-CoA => 3-Hydroxy-2,6-dimethyl-5-methylene-heptanoyl-CoA. cis-2-Methyl-5-isopropylhexa-2,5-dienoyl-CoA + H2O <=> 3-Hydroxy-2,6-dimethyl-5-methylene-heptanoyl-CoA (R06411, EC 4.2.1.17). Catalysed by enoyl-CoA hydratase: HAALTHF_13360n; 3-hydroxyacyl-CoA dehydrogenase / enoyl-CoA hydratase / 3-hydroxybutyryl-CoA epimerase: HAALTHF_43990n.
  trans-2-Methyl-5-isopropylhexa-2,5-dienoyl-CoA => 3-Hydroxy-2,6-dimethyl-5-methylene-heptanoyl-CoA. trans-2-Methyl-5-isopropylhexa-2,5-dienoyl-CoA + H2O <=> 3-Hydroxy-2,6-dimethyl-5-methylene-heptanoyl-CoA (R06412, EC 4.2.1.17). Catalysed by enoyl-CoA hydratase: HAALTHF_13360n; 3-hydroxyacyl-CoA dehydrogenase / enoyl-CoA hydratase / 3-hydroxybutyryl-CoA epimerase: HAALTHF_43990n.
